Organism: Thalassolituus oleivorans MIL-1, genome GCF_000355675.1 (Gammaproteobacteria); 2 of 3 orthologous groups of one pathway present.

- SrkA, Homoserine kinase (COG2334; EC 2.7.1.39): TOL_RS00415 (WP_015485279.1, 317 aa), TOL_RS03095 (WP_015485813.1, 327 aa)
  L-homoserine + ATP = O-phospho-L-homoserine + ADP + H(+)
- ThrC, Threonine synthase (COG0498; EC 4.2.3.1): TOL_RS04780 (WP_041588708.1, 467 aa)
  O-phospho-L-homoserine + H2O = L-threonine + phosphate
Not found in this genome: ThrB (COG0083)

Pathway or system: Threonine biosynthesis.
